One subsystem of Cyberlindnera_fabianii (ruokokoski/metabolic-NN), a genome-scale metabolic model of Petasospora fabianii: 37 reactions and 44 genes.
The model file names no subsystems; reactions are grouped by the subsystem or pathway that their identifiers have in BiGG, VMH, KEGG or MetaCyc, so a group may be only a fragment of its pathway.

- L-proline zwitterion + 2-oxoglutarate + dioxygen → hydroxyproline + succinate(2-) + CO2 in the endoplasmic reticulum. L-Proline.2-oxoglutarate:oxygen oxidoreductase (4-hydroxylating) (1.14.11.2|1.14.11.57), no gene assigned.
- 2 L-argininium + 3 NADPH(4-) + 4 dioxygen + H+ → 2 L-citrulline zwitterion + 3 NADP(3-) + 2 nitric oxide + 4 H2O in the mitochondrion. L-arginine.NADPH:oxygen oxidoreductase (nitric-oxide-forming) (1.14.13.39), no gene assigned.
- 4-ammoniobutanal + H2O + NAD(1-) → 4-aminobutanoate + 3 H+ + NADH(2-) in the mitochondrion. 4-Aminobutyraldehyde:NAD+ oxidoreductase(1.2.1.3|1.2.1.19|1.2.1.-), no gene assigned.
- L-gamma-glutamyl phosphate(2-) + H+ + NADPH(4-) → L-glutamic 5-semialdehyde zwitterion + NADP(3-) + phosphate in the mitochondrion. L-glutamate-5-semialdehyde:NADP+ 5-oxidoreductase (phosphorylating) (1.2.1.41), no gene assigned.
- L-glutamic 5-semialdehyde zwitterion + H2O + NAD(1-) → L-glutamate + 2 H+ + NADH(2-) in the mitochondrion. L-glutamate gamma-semialdehyde:NAD+ oxidoreductase (1.2.1.88), no gene assigned.
- acetyl-CoA(4-) + L-glutamate → N-acetyl-L-glutamate(2-) + coenzyme A(4-) + H+ in the mitochondrion. acetyl-CoA:L-glutamate N-acetyltransferase (2.3.1.1), no gene assigned.
- N(2)-acetyl-L-ornithine zwitterion + L-glutamate → N-acetyl-L-glutamate(2-) + L-ornithinium(1+) in the mitochondrion. N2-Acetyl-L-ornithine:L-glutamate N-acetyltransferase (2.3.1.35), no gene assigned.
- carbamoyl phosphate(2-) + L-ornithinium(1+) → L-citrulline zwitterion + H+ + phosphate in the mitochondrion. Carbamoyl-phosphate:L-ornithine carbamoyltransferase (2.1.3.3), no gene assigned.
- 2-oxoglutarate + erythro-4-hydroxy-L-glutamate(1-) ⇌ D-4-hydroxy-2-oxoglutarate(2-) + L-glutamate in the mitochondrion. L-erythro-4-hydroxyglutamate:2-oxoglutarate aminotransferase (2.6.1.1|2.6.1.23), no gene assigned.
- D-4-hydroxy-2-oxoglutarate(2-) ⇌ glyoxylate + pyruvate in the mitochondrion. 4-hydroxy-2-oxoglutarate glyoxylate-lyase (pyruvate-forming) (4.1.3.16), no gene assigned.
- N-acetyl-L-glutamate 5-semialdehyde + L-glutamate → N(2)-acetyl-L-ornithine zwitterion + 2-oxoglutarate + H+ in the mitochondrion. N2-Acetyl-L-ornithine:2-oxoglutarate aminotransferase (2.6.1.11), no gene assigned.
- L-proline zwitterion + 2-oxoglutarate + dioxygen → hydroxyproline + succinate(2-) + CO2 in the mitochondrion. L-Proline.2-oxoglutarate:oxygen oxidoreductase (4-hydroxylating) (1.14.11.2|1.14.11.57), no gene assigned.
- hydroxyproline + ubiquinone-6 ⇌ L-1-pyrroline-3-hydroxy-5-carboxylate + ubiquinol-6 + H+ in the mitochondrion. trans-4-hydroxy-L-proline:quinone oxidoreductase (1.5.5.3), no gene assigned.
- L-1-pyrroline-3-hydroxy-5-carboxylate + NAD(1-) + 2 H2O → erythro-4-hydroxy-L-glutamate(1-) + NADH(2-) + H+ in the mitochondrion. L-1-pyrroline-3-hydroxy-5-carboxylate:NAD+ oxidoreductase (1.2.1.88), no gene assigned.
- H2O + dioxygen + spermine(4+) → 3-aminopropanal + hydrogen peroxide + spermidine(3+) + H+ in the cytosol. spermidine:oxygen oxidoreductase (spermidine-forming) (1.5.3.16|1.5.3.17), encoded by A0A061ASX7 or A0A1V2L9W1.
- H2O + dioxygen + spermidine(3+) → 3-aminopropanal + hydrogen peroxide + putrescine + H+ in the cytosol. spermidine:oxygen oxidoreductase (3-aminopropanal-forming) (1.5.3.17), encoded by A0A061ASX7 or A0A1V2L9W1.
- acetyl-CoA(4-) + putrescine → N-acetylputrescinium(1+) + coenzyme A(4-) + H+ in the cytosol. acetyl-CoA:putrescine N-acetyltransferase (2.3.1.57), encoded by A0A061ANT3 or A0A1V2LD64.
- N-acetylputrescinium(1+) + H2O + dioxygen → 4-acetamidobutanal + ammonium + hydrogen peroxide in the cytosol. N-acetylputrescine:oxygen oxidoreductase(deaminating)(flavin-containing) (EC 1.4.3.4), no gene assigned.
- 4-acetamidobutanal + NAD(1-) + H2O → 4-acetamidobutanoate + NADH(2-) + H+ in the cytosol. N4-acetylaminobutanal:NAD+ oxidoreductase (EC 1.2.1.3), encoded by A0A061B5S3 or A0A1V2L1F8 or A0A061BEM4 or A0A061BAP3.
- 4-acetamidobutanoate + acetate → 4-aminobutanoate + H2O in the cytosol. 4-acetamidobutanoate amidohydrolase (EC 3.5.1.63), no gene assigned.
- (S)-1-pyrroline-5-carboxylate + 2 H+ + NADH(2-) → NAD(1-) + L-proline zwitterion in the cytosol. L-Proline:NAD+ 5-oxidoreductase (1.5.1.2), encoded by A0A061B8V2 or A0A1V2L239.
- 4-ammoniobutanal + H2O + NAD(1-) → 4-aminobutanoate + 3 H+ + NADH(2-) in the cytosol. 4-Aminobutyraldehyde:NAD+ oxidoreductase(1.2.1.3|1.2.1.19|1.2.1.-), encoded by A0A061B5S3 or A0A1V2L1F8 or A0A061BEM4 or A0A061BAP3.
- L-1-pyrroline-3-hydroxy-5-carboxylate + NAD(1-) + 2 H2O → erythro-4-hydroxy-L-glutamate(1-) + NADH(2-) + H+ in the cytosol. L-1-pyrroline-3-hydroxy-5-carboxylate:NAD+ oxidoreductase (1.2.1.88), encoded by A0A061BLK5 or A0A1V2L5L1.
- 2-oxoglutarate + erythro-4-hydroxy-L-glutamate(1-) ⇌ D-4-hydroxy-2-oxoglutarate(2-) + L-glutamate in the cytosol. L-erythro-4-hydroxyglutamate:2-oxoglutarate aminotransferase (2.6.1.1|2.6.1.23), encoded by A0A061AJ15 or A0A061AWE3 or A0A1V2KYN4 or A0A1V2L6M5 or A0A061AQN9 or A0A1V2LCS2 or A0A1V2L7V4 or A0A061BB39 or A0A061BI86.
- L-glutamic 5-semialdehyde zwitterion + H2O + NAD(1-) → L-glutamate + 2 H+ + NADH(2-) in the cytosol. L-glutamate gamma-semialdehyde:NAD+ oxidoreductase (1.2.1.88), encoded by A0A061BLK5 or A0A1V2L5L1.
- H2O + dioxygen + spermine(4+) → 3-aminopropanal + hydrogen peroxide + spermidine(3+) + H+ in the peroxisome. spermidine:oxygen oxidoreductase (spermidine-forming) (1.5.3.16|1.5.3.17), no gene assigned.
- H2O + dioxygen + spermidine(3+) → 3-aminopropanal + hydrogen peroxide + putrescine + H+ in the peroxisome. spermidine:oxygen oxidoreductase (3-aminopropanal-forming) (1.5.3.17), no gene assigned.
- L-argininium + H2O → L-ornithinium(1+) + Urea in the cytosol. L-Arginine amidinohydrolase (3.5.3.1), encoded by A0A061B8Z2 or A0A1V2LCJ4.
- carbamoyl phosphate(2-) + L-ornithinium(1+) → L-citrulline zwitterion + H+ + phosphate in the cytosol. Carbamoyl-phosphate:L-ornithine carbamoyltransferase (2.1.3.3), encoded by A0A1V2L8I9 or A0A061B316.
- H+ + L-ornithinium(1+) → CO2 + putrescine in the cytosol. L-ornithine carboxy-lyase (putrescine-forming) (4.1.1.17), encoded by A0A061B7W0.
- ATP(4-) + D-glutamate → ADP(3-) + L-gamma-glutamyl phosphate(2-) in the cytosol. glutamate 5-kinase (EC 2.7.2.11), encoded by A0A061AX84.
- L-gamma-glutamyl phosphate(2-) + H+ + NADPH(4-) → L-glutamic 5-semialdehyde zwitterion + NADP(3-) + phosphate in the cytosol. L-glutamate-5-semialdehyde:NADP+ 5-oxidoreductase (phosphorylating) (1.2.1.41), encoded by A0A061B1J4 or A0A1V2L3C8.
- L-glutamic 5-semialdehyde zwitterion ⇌ (S)-1-pyrroline-5-carboxylate + H2O + H+ in the cytosol. spontaneous reaction, no gene assigned.
- (S)-1-pyrroline-5-carboxylate + 2 H+ + NADPH(4-) → NADP(3-) + L-proline zwitterion in the cytosol. L-Proline:NADP+ 5-oxidoreductase (1.5.1.2), encoded by A0A061B8V2 or A0A1V2L239.
- 4-acetamidobutanal + NAD(1-) + H2O → 4-acetamidobutanoate + NADH(2-) + H+ in the mitochondrion. N4-acetylaminobutanal:NAD+ oxidoreductase (EC 1.2.1.3), no gene assigned.
- 4-guanidiniumylbutanamide(1+) + H2O → 4-guanidinobutanoic acid zwitterion + ammonium in the cytosol. 4-Guanidinobutanamide amidohydrolase (3.5.1.4), encoded by A0A1V2L030 or A0A1V2L2E9 or A0A061BG30 or A0A1V2LFQ4 or A0A061BCD2 or A0A1V2L2U1 or A0A061B8I9 or A0A061AJ93 or A0A1V2L5Y1 or A0A1V2LBW3 or A0A1V2LEK5 or A0A061AW63 or A0A061B5T4 or A0A1V2LD39.
- 4-guanidinobutanoic acid zwitterion + H2O → 4-aminobutanoate + Urea + H+ in the cytosol. 4-Guanidinobutanoate amidinohydrolase (3.5.3.7), encoded by A0A061B7C1.

Genes: A0A061B5S3, A0A1V2L1F8, A0A061BEM4, A0A061BAP3, A0A061B1J4, A0A1V2L3C8, A0A061BLK5, A0A1V2L5L1, A0A061B8V2, A0A1V2L239, A0A061ASX7, A0A1V2L9W1, A0A1V2L8I9, A0A061B316, A0A061ANT3, A0A1V2LD64, A0A061AJ15, A0A061AWE3, A0A1V2KYN4, A0A1V2L6M5, A0A061AQN9, A0A1V2LCS2, A0A1V2L7V4, A0A061BB39, A0A061BI86, A0A061B8Z2, A0A1V2LCJ4, A0A061B7W0, A0A061AX84, A0A1V2L030, A0A1V2L2E9, A0A061BG30, A0A1V2LFQ4, A0A061BCD2, A0A1V2L2U1, A0A061B8I9, A0A061AJ93, A0A1V2L5Y1, A0A1V2LBW3, A0A1V2LEK5, A0A061AW63, A0A061B5T4, A0A1V2LD39, A0A061B7C1

Subsystem: Arginine and proline metabolism